Malonyl-CoA biosynthesis in Brumimicrobium glaciale

Class: Lipid metabolism. Proteins placed by automatic annotation (unreviewed entries).

Sub-pathway: malonyl-CoA from acetyl-CoA
Step 1 of 1: biotin carboxylase (EC 6.3.4.14). Genes: accC (ERX46_09490, A0A4Q4KLC5)
  N(6)-biotinyl-L-lysyl-[protein] + hydrogencarbonate + ATP = N(6)-carboxybiotinyl-L-lysyl-[protein] + ADP + phosphate + H(+) [RHEA:13501]
Step 1 of 1: acetyl-CoA carboxytransferase (EC 2.1.3.15). Genes: accA (ERX46_10660, A0A4Q4KJ81), accD (ERX46_03010, A0A4Q4KSN2)
  N(6)-carboxybiotinyl-L-lysyl-[protein] + acetyl-CoA = N(6)-biotinyl-L-lysyl-[protein] + malonyl-CoA [RHEA:54728]
